Coenzyme A biosynthesis in Alteromonas mediterranea DE

Class: Cofactor biosynthesis. Proteins placed by automatic annotation (unreviewed entries).

Sub-pathway: CoA from (R)-pantothenate
Step 1 of 5: pantothenate kinase (EC 2.7.1.33). Genes: coaX (MADE_1018545, F2G663)
  (R)-pantothenate + ATP = (R)-4'-phosphopantothenate + ADP + H(+) [RHEA:16373]
Step 3 of 5: phosphopantothenoylcysteine decarboxylase (EC 4.1.1.36); phosphopantothenate--cysteine ligase (CTP) (EC 6.3.2.5). Genes: coaBC (MADE_1000230, F2G1U8)
  N-[(R)-4-phosphopantothenoyl]-L-cysteine + H(+) = (R)-4'-phosphopantetheine + CO2 [RHEA:16793]
  (R)-4'-phosphopantothenate + L-cysteine + CTP = N-[(R)-4-phosphopantothenoyl]-L-cysteine + CMP + diphosphate + H(+) [RHEA:19397]
Step 5 of 5: dephospho-CoA kinase (EC 2.7.1.24). Genes: coaE (MADE_000001022595, T2DLJ6)
  3'-dephospho-CoA + ATP = ADP + CoA + H(+) [RHEA:18245]
